Integrated stress response (ISR) signaling pathway - Pseudobdellovibrio exovorus
KEGG pathway bex04156
Organism: Pseudobdellovibrio exovorus (Prokaryotes > Bacteria > Bdellovibrionota > Pseudobdellovibrio)
Derived from the reference map by orthology, which does not show that the pathway is active here.
Only part of this genome's gene assignments is listed here.
Class: Cellular Processes > Cell growth and death

Genes
A11Q_1635: chaperone protein dnaK [K04043]
A11Q_2381: 60 kDa chaperonin [K04077; EC 5.6.1.7]
A11Q_tRNAmet3: tRNA-Met [K14230]
